DNA damage response > photoreactivation
Populus trichocarpa, MapMan bin assignment (PLAZA 5.0)

Identifier: 14.9
Parent bin: DNA damage response
Child terms with annotated genes: DNA damage response > photoreactivation > 6-4-type photolyase (UVR3) (1); DNA damage response > photoreactivation > class II photolyase (PHR1) (1)

DNA damage response > photoreactivation > 6-4-type photolyase (UVR3) (1):
- LOC7475723 ((6-4)DNA photolyase)

DNA damage response > photoreactivation > class II photolyase (PHR1) (1):
- LOC18094411 (deoxyribodipyrimidine photo-lyase)
